A KEGG organism pathway
Organism: Photorhabdus thracensis (Prokaryotes > Bacteria > Enterobacteria > Photorhabdus)
Derived from the reference map by orthology, which does not show that the pathway is active here.

[Reaction sequence 1 (genes listed for only part of it)]
1) D-Glucose 1-phosphate => dTDP-glucose. dTTP + D-Glucose 1-phosphate <=> Diphosphate + dTDP-glucose (R02328, EC 2.7.7.24). Catalysed by glucose-1-phosphate thymidylyltransferase: VY86_06575.
2) dTDP-glucose => dTDP-4-oxo-6-deoxy-D-glucose. dTDP-glucose <=> dTDP-4-oxo-6-deoxy-D-glucose + H2O (R06513, EC 4.2.1.46). Catalysed by dTDP-glucose 4,6-dehydratase: VY86_06580.
3) dTDP-4-oxo-6-deoxy-D-glucose => dTDP-4-dehydro-beta-L-rhamnose. Reaction R06514. No gene is listed for this step.
4) dTDP-4-dehydro-beta-L-rhamnose => dTDP-L-rhamnose. Reaction R02777. No gene is listed for this step.

[Further reactions]
* D-Glucose 1-phosphate <=> D-Glucose 6-phosphate (R08639, EC 5.4.2.2). Catalysed by phosphoglucomutase: VY86_11415.
* 1D-myo-Inositol 3-phosphate => myo-Inositol. 1D-myo-Inositol 3-phosphate + H2O <=> myo-Inositol + Orthophosphate (R01187, EC 3.1.3.25). Catalysed by myo-inositol-1(or 4)-monophosphatase: VY86_00850, VY86_14850.
* myo-Inositol => 2,4,6/3,5-Pentahydroxycyclohexanone. myo-Inositol + NAD+ <=> 2,4,6/3,5-Pentahydroxycyclohexanone + NADH + H+ (R01183, EC 1.1.1.18). Catalysed by myo-inositol 2-dehydrogenase / D-chiro-inositol 1-dehydrogenase: VY86_21950.
* D-Glucose => D-Glucose 6-phosphate. ATP + D-Glucose <=> ADP + D-Glucose 6-phosphate (R00299, EC 2.7.1.2). Catalysed by glucokinase: glk (VY86_00570).

The pathway described above: Streptomycin biosynthesis - Photorhabdus thracensis
KEGG pathway ptt00521
Class: Metabolism > Biosynthesis of other secondary metabolites
